L-methionine biosynthesis via de novo pathway in Mesorhizobium amorphae CCNWGS0123

Class: Amino-acid biosynthesis. Proteins placed by automatic annotation (unreviewed entries).

Sub-pathway: L-homocysteine from O-succinyl-L-homoserine
Step 1 of 1. Genes: metZ (MEA186_02574, G6Y3L8)
  O-succinyl-L-homoserine + hydrogen sulfide = L-homocysteine + succinate [RHEA:27826]

Sub-pathway: L-homoserine from L-aspartate
Step 1 of 3: aspartate kinase (EC 2.7.2.4). Genes: MEA186_29672 (G6YIV9)
  L-aspartate + ATP = 4-phospho-L-aspartate + ADP [RHEA:23776]
Step 2 of 3: aspartate-semialdehyde dehydrogenase (EC 1.2.1.11). Genes: asd (MEA186_15947, G6YB65)
  L-aspartate 4-semialdehyde + phosphate + NADP(+) = 4-phospho-L-aspartate + NADPH + H(+) [RHEA:24284]

Sub-pathway: L-methionine from L-homocysteine (MetE route)
Step 1 of 1: 5-methyltetrahydropteroyltriglutamate--homocysteine S-methyltransferase (EC 2.1.1.14). Genes: metE (MEA186_01206, G6Y2Y8)
  5-methyltetrahydropteroyltri-L-glutamate + L-homocysteine = tetrahydropteroyltri-L-glutamate + L-methionine [RHEA:21196]

Sub-pathway: O-acetyl-L-homoserine from L-homoserine
Step 1 of 1: homoserine O-acetyltransferase (EC 2.3.1.31). Genes: metXA (MEA186_03954, G6Y4D2)
  L-homoserine + acetyl-CoA = O-acetyl-L-homoserine + CoA [RHEA:13701]

Not placed at a step:
Other members. Genes: MEA186_10644 (G6Y862), MEA186_30122 (G6YJ49)
